Organism: Pseudomonas frederiksbergensis. Proteins placed by automatic annotation (unreviewed entries).

Member: ethanolamine ammonia-lyase (EC 4.3.1.7). Genes: eutB (BLL42_10725, A0A1J0EJA0), eutC (BLL42_10730, A0A1J0ETV8), eutB (BK666_12210, A0A423K5M7), eutC (BK666_12215, A0A423K5P3)
  ethanolamine = acetaldehyde + NH4(+) [RHEA:15313]

Pathway: ethanolamine degradation (amine and polyamine degradation) in Pseudomonas frederiksbergensis.
